One subsystem of EMBL GEMs Mycobacterium kansasii ATCC 12478, a genome-scale metabolic model of Mycobacterium kansasii ATCC 12478: 19 reactions and 9 genes.
The model file names no subsystems; reactions are grouped by the subsystem or pathway that their identifiers have in BiGG, VMH, KEGG or MetaCyc, so a group may be only a fragment of its pathway.

1. FASm220
   3 H+ + (S)-Methylmalonyl-CoA + 2 NADPH + Arachidic acid → CO2 + CoA + H2O + 2 NADP+ + Methyl behenic acid  (cytosol)
   Genes: pks2

2. FASm240
   3 H+ + (S)-Methylmalonyl-CoA + 2 NADPH + Methyl behenic acid → CO2 + CoA + H2O + 2 NADP+ + Dimethyl lignoceric acid  (cytosol)
   Genes: pks2

3. FASm260
   3 H+ + (S)-Methylmalonyl-CoA + 2 NADPH + Dimethyl lignoceric acid → CO2 + CoA + H2O + 2 NADP+ + Tri-methyl hexacosanoate  (cytosol)
   Genes: pks2

4. FASm280
   3 H+ + (S)-Methylmalonyl-CoA + 2 NADPH + Tri-methyl hexacosanoate → CO2 + CoA + H2O + 2 NADP+ + Tetra-methyl octacosanoate  (cytosol)
   Genes: pks2

5. PDIMAS
   2 H+ + 2 Tetra-methyl octacosanoate + Phthiocerol A → 2 H2O + Phthiocerol dimycocerosate A (Mtb)  (cytosol)
   Genes: fadD28

6. PPDIMAS
   2 H+ + 2 Tetra-methyl octacosanoate + Phenolphtiocerol → 2 H2O + Phenol phthiocerol dimycocerosate (Mtb)  (cytosol)
   Genes: fadD28

7. AACPS11
   4-Hydroxybenzoate + Acyl carrier protein + ATP → AMP + Diphosphate + 4-hydroxybenzoyl ACP  (cytosol)

8. FASPHDCA
   24 H+ + 8 Malonyl-[acyl-carrier protein] + 16 NADPH + 4-hydroxybenzoyl ACP → 8 Acyl carrier protein + 8 CO2 + 8 H2O + 16 NADP+ + Phenol palmitic acid ACP  (cytosol)

9. ARACHTA
   Acyl carrier protein + Arachidyl coenzyme A ⇌ CoA + Eicosanoyl-ACP (n-C20:0)  (cytosol)

10. PREPTHS
   14 H+ + 2 Malonyl-CoA + 2 (S)-Methylmalonyl-CoA + 10 NADPH + Eicosanoyl-ACP (n-C20:0) → 2 CO2 + 4 CoA + 5 H2O + 10 NADP+ + Phthiocerol precursor bound ACP  (cytosol)
   Genes: MKAN_RS22925 and MKAN_RS22930 and MKAN_RS22935 and MKAN_RS22945 and WP_036391951.1

11. PREPHACPH
   H2O + Phthiocerol precursor bound ACP → Acyl carrier protein + H+ + Phthiocerol precursor  (cytosol)
   Genes: MKAN_RS22955

12. PREPTTA
   Acyl carrier protein + Phthiocerol precursor bound coenzyme A ⇌ CoA + Phthiocerol precursor bound ACP  (cytosol)

13. FACOALPREPH
   ATP + CoA + Phthiocerol precursor → AMP + Diphosphate + Phthiocerol precursor bound coenzyme A  (cytosol)
   Genes: fadD26

14. PHTHDLS
   H+ + Phthiocerol precursor → CO2 + Phthiodolone  (cytosol)

15. PHTHS
   S-Adenosyl-L-methionine + NADPH + Phthiodolone → S-Adenosyl-L-homocysteine + NADP+ + Phthiocerol A  (cytosol)

16. PREPTHS2
   14 H+ + 2 Malonyl-CoA + 2 (S)-Methylmalonyl-CoA + 10 NADPH + Phenol palmitic acid ACP → 2 CO2 + 4 CoA + 5 H2O + 10 NADP+ + Phenolic phthiocerol precursor bound ACP  (cytosol)
   Genes: MKAN_RS22925 and MKAN_RS22930 and MKAN_RS22935 and MKAN_RS22945 and WP_036391951.1

17. PREPPACPH
   H2O + Phenolic phthiocerol precursor bound ACP → Acyl carrier protein + H+ + Phenolic phthiocerol precursor  (cytosol)
   Genes: MKAN_RS22955

18. PHTHDLS2
   H+ + Phenolic phthiocerol precursor → CO2 + Phenolic phthiodiolone  (cytosol)

19. PHTHS2
   S-Adenosyl-L-methionine + NADPH + Phenolic phthiodiolone → S-Adenosyl-L-homocysteine + NADP+ + Phenolphtiocerol  (cytosol)

Genes: fadD26, pks2, fadD28, MKAN_RS22955, MKAN_RS22925, MKAN_RS22930, MKAN_RS22935, MKAN_RS22945, WP_036391951.1

Subsystem: Membrane Metabolism